Organism: Micromonas pusilla CCMP1545
Source: MpusillaCyc enzyme list, placed on PMN pathways by enzyme name (computationally predicted pathway/genome database)

Reactions in order:
1. ATP + dCMP => ADP + dCDP (EC 2.7.4.25, 2.7.4.14, 2.7.4.13)
   enzyme: dCMP kinase, encoded by MICPUC2.EUGENE.0000031013, E_GW1.13.322.1
2. ATP + dCDP => ADP + dCTP (EC 2.7.4.6)
   no enzyme is linked to this step in the database
3. ATP + dTMP => ADP + dTDP (EC 2.7.4.12, 2.7.4.13, 2.7.4.9)
   enzyme: dTMP kinase, encoded by FGENESH3_KG.C_40065
4. ATP + dTDP => ADP + dTTP (EC 2.7.4.6)
   no enzyme is linked to this step in the database

Genes (3): MICPUC2.EUGENE.0000031013, E_GW1.13.322.1, FGENESH3_KG.C_40065

This is the pathway pyrimidine deoxyribonucleotide phosphorylation

Identifier: PWY-7197
Pathway class: Metabolic Clusters; Pyrimidine Nucleotide Salvage
Part of: superpathway of pyrimidine deoxyribonucleoside salvage
Evidence in the reference record: experimental

Summary (from the reference record of this pathway):
General Background Deoxyribonucleotides are synthesised de novo at the diphosphate level through reduction of the 2’-hydroxyl group of the corresponding ribonucleotides (see pyrimidine deoxyribonucleotides de novo biosynthesis I). This reduction is mediated by the key enzyme ribonucleoside-diphosphate reductase. The de novo synthesis of ribonucleotides is very expensive, and organisms have adapted to salvage potential precursors from their environment. Since nucleotides can not be imported into the cell due to the negative charge of the phosphate groups, salvage is limited to free bases and nucleosides. Salvage is very important for many types of organisms and cells. It has been shown that in quiescent or terminally differentiated mammalian cells, resting in the G0 phase, ribonucleotide reductase is not produced due to a block during transcription and the cells rely on salvage for deoxyribonucleotides for DNA repair [PMID 3044582, 1696835]. Similarly, the salvage pathway is the sole provider of deoxyribonucleotides to be used in DNA repair or mitochondrial DNA replication in G1 cells. Studies with the plant Arabidopsis thaliana showed that uracil salvage is necessary for early development [PMID 19563437] and that uridine salvage plays a crucial role in photoassimilate allocation and partioning [PMID 21828290]. The deoxyribonucleosides enter through the cell membrane by facilitated diffusion via a low affinity, high capacity, non-concentrative nucleoside carrier protein with a wide specificity, possessed by almost all animal cells [PMID 3048401]. The next step in the salvage pathway is the phosphorylation of the nucleosides to monophosphates. Once phosphorylation occurs, the nucleotides are trapped intracellularly due to their negative charge. About This Pathway As shown in the pathway pyrimidine deoxyribonucleosides salvage, the deoxyribonucleosides are imported into the cell and phosphorylated by deoxyribonucleoside kinases at the 5' position. The monophosphates are then phosphorylated further to form the triphosphates that are required for DNA synthesis, as described in this pathway. dTMP is phosphorylated to the diphosphate form by a specific dTMP kinase (EC 2.7.4.9), while dCMP is phosphorylated in eukaryotes by the bifunctional UMP/CMP kinase (EC 2.7.4.14) and in prokaryotes by a dedicated (d)CMP kinase (EC 2.7.4.25). Both diphosphates, dUDP and dCDP, are phosphorylated to the triphosphate forms by the broad-substrate range nucleoside-diphosphate kinase (EC 2.7.4.6).
